A KEGG organism pathway
Organism: Eulemur rufifrons (Bennett's brown lemur) (Eukaryotes > Animals > Mammals > Primates)
Projected from a reference pathway through KEGG orthologs, so not all of it need apply to this organism.
Only part of this genome's gene assignments is listed here.

Interactions and regulation (reference wiring, genes placed by orthology)
- Prostaglandin E2 activates PTGER2/PTGER4.
- Serotonin activates HTR2C/HTR2B/HTR2A.
- HTR2C/HTR2B/HTR2A activates GNAQ.
- GNAQ activates PLA2G4A group (PLA2G4A, PLA2G4D, PLA2G4E, PLA2G4B, PLA2G4F, PLA2G6) and PLCB2 group (PLCB2, PLCB3, PLCB1, PLCB4).
- PLA2G4A group activates Arachidonate.
- PLCB2 group activates D-myo-Inositol 1,4,5-trisphosphate and Diacylglycerol.
- D-myo-Inositol 1,4,5-trisphosphate activates ITPR1/ITPR2.
- Diacylglycerol activates PRKCE.
- PRKCE activates PPP1CA/PPP1CB/PPP1CC and TRPV1.
- PPP1CA/PPP1CB/PPP1CC inhibits TRPM8 by dephosphorylation.
- BDKRB1/BDKRB2 activates GNAQ.
- PLA2G4A group activates Arachidonate/(5Z,7E,9E,14Z,17Z)-Icosapentaenoate and Lysophospholipid.
- Arachidonate/(5Z,7E,9E,14Z,17Z)-Icosapentaenoate inhibits TRPM8.
- Lysophospholipid activates TRPM8.
- ADCY1 group (ADCY1, ADCY2, ADCY3, ADCY4, ADCY5, ADCY6, ADCY7, ADCY8, ADCY9) activates 3',5'-Cyclic AMP.
- 3',5'-Cyclic AMP activates PRKACA/PRKACB.
- PRKACA/PRKACB activates TRPV1 by phosphorylation.
- PRKACA/PRKACB indirectly activates TRPV4.
- PRKACA/PRKACB indirectly inhibits TRPM8.
- 5,6-EET/8,9-EET activates TRPV4.
- Diacylglycerol activates PRKCA group (PRKCA, PRKCB, PRKCG, PRKCD, PRKCE, PRKCQ).
- PRKCA group activates TRPV4 by phosphorylation.
- Histamine activates HRH1.
- HRH1 activates GNAQ.
- ATP activates P2RY2.
- P2RY2 activates GNAQ.
- Calcium cation activates PRKCE.
- 12(S)-HPETE activates TRPV1.
- H+ activates TRPV1 and ASIC1/ASIC2/ASIC5.
- Calcium cation activates TRPV1.
- CAMK2D group (CAMK2D, CAMK2G, CAMK2B, CAMK2A) activates TRPV1 by phosphorylation.
- Capsaicin activates TRPV1.
- 12(S)-HPETE/15(S)-HPETE/5(S)-HETE activates TRPV1.
- Phorbol activates TRPV4.
- IL1B activates IL1R1/IL1RAP.
- IL1R1/IL1RAP indirectly activates MAP2K3/MAP2K6.
- MAP2K3/MAP2K6 activates MAPK13 group (MAPK13, MAPK14, MAPK11, MAPK12, MAPK8, MAPK9, MAPK10).
- MAPK13 group indirectly activates TRPV1.
- Resiniferatoxin activates TRPV1.
- N-Arachidonyldopamine activates TRPV1.
- Anandamide activates TRPV1.
- Ethanol activates TRPV1.
- IGF1 activates TRPV2.
- (-)-Menthol activates TRPM8.
- Icilin activates TRPM8.
- 1,8-Cineole activates TRPM8.
- NGF activates NTRK1.
- NTRK1 activates PLCG1/PLCG2 and PIK3CA group (PIK3CA, PIK3CB, PIK3CD, PIK3R2, PIK3R1, 138390622 [PIK3R1_2_3]).
- PIK3CA group activates PRKCD.
- PRKCD activates SRC.
- SRC activates TRPV1 by phosphorylation.
- TRPV1 indirectly activates TRPV1.
- PLCG1/PLCG2 activates Diacylglycerol and D-myo-Inositol 1,4,5-trisphosphate.
- PRKCE activates TRPV1 by phosphorylation.

Genes
- PIK3CA (138386476): phosphatidylinositol-4,5-bisphosphate 3-kinase catalytic subunit alpha/beta/delta [K00922; EC 2.7.1.153]
- PIK3CB (138386643): phosphatidylinositol-4,5-bisphosphate 3-kinase catalytic subunit alpha/beta/delta [K00922; EC 2.7.1.153]
- PIK3CD (138390436): phosphatidylinositol-4,5-bisphosphate 3-kinase catalytic subunit alpha/beta/delta [K00922; EC 2.7.1.153]
- PLCG1 (138401153): phosphatidylinositol phospholipase C, gamma-1 [K01116; EC 3.1.4.11]
- NGF (138390098): nerve growth factor, beta [K02582]
- PIK3R2 (138388382): phosphoinositide-3-kinase regulatory subunit alpha/beta/delta [K02649]
- 138390622: phosphoinositide-3-kinase regulatory subunit alpha/beta/delta [K02649]
- PIK3R1 (138398271): phosphoinositide-3-kinase regulatory subunit alpha/beta/delta [K02649]
- PRKCA (138392202): classical protein kinase C alpha type [K02677; EC 2.7.11.13]
- NTRK1 (138389900): neurotrophic tyrosine kinase receptor type 1 [K03176; EC 2.7.10.1]
- BDKRB1 (138380830): bradykinin receptor B1 [K03915]
- BDKRB2 (138398678): bradykinin receptor B2 [K03916]
- HRH1 (138393243): histamine receptor H1 [K04149]
- HTR2C (138378393): 5-hydroxytryptamine receptor 2 [K04157]
- HTR2B (138381773): 5-hydroxytryptamine receptor 2 [K04157]
- HTR2A (138382734): 5-hydroxytryptamine receptor 2 [K04157]
- PTGER2 (138379954): prostaglandin E receptor 2 [K04259]
- PTGER4 (138398173): prostaglandin E receptor 4 [K04261]
- P2RY2 (138384026): P2Y purinoceptor 2 [K04269]
- PRKACA (138389149): protein kinase A [K04345; EC 2.7.11.11]
- PRKACB (138389636): protein kinase A [K04345; EC 2.7.11.11]
- IL1R1 (138399613): interleukin 1 receptor type I [K04386]
- MAP2K3 (138391846): mitogen-activated protein kinase kinase 3 [K04432; EC 2.7.12.2]
- MAP2K6 (138392214): mitogen-activated protein kinase kinase 6 [K04433; EC 2.7.12.2]
- MAPK8 (138375976): mitogen-activated protein kinase 8/9/10 (c-Jun N-terminal kinase) [K04440; EC 2.7.11.24]
- MAPK9 (138383512): mitogen-activated protein kinase 8/9/10 (c-Jun N-terminal kinase) [K04440; EC 2.7.11.24]
- MAPK10 (138393970): mitogen-activated protein kinase 8/9/10 (c-Jun N-terminal kinase) [K04440; EC 2.7.11.24]
- MAPK13 (138395244): p38 MAP kinase [K04441; EC 2.7.11.24]
- MAPK14 (138395533): p38 MAP kinase [K04441; EC 2.7.11.24]
- MAPK11 (138396253): p38 MAP kinase [K04441; EC 2.7.11.24]
- MAPK12 (138397578): p38 MAP kinase [K04441; EC 2.7.11.24]
- CAMK2D (138375514): calcium/calmodulin-dependent protein kinase (CaM kinase) II [K04515; EC 2.7.11.17]
- CAMK2G (138376203): calcium/calmodulin-dependent protein kinase (CaM kinase) II [K04515; EC 2.7.11.17]
- CAMK2B (138377307): calcium/calmodulin-dependent protein kinase (CaM kinase) II [K04515; EC 2.7.11.17]
- CAMK2A (138393213): calcium/calmodulin-dependent protein kinase (CaM kinase) II [K04515; EC 2.7.11.17]
- IL1B (138399932): interleukin 1 beta [K04519]
- GNAQ (138388349): guanine nucleotide-binding protein G(q) subunit alpha [K04634]
- IL1RAP (138386401): interleukin 1 receptor accessory protein [K04723]
- ASIC2 (138391356): acid-sensing ion channel 2 [K04828]
- ASIC1 (138396284): acid-sensing ion channel 1 [K04829]
- ASIC5 (138398656): acid-sensing ion channel 5 [K04832]
- ITPR1 (138388265): inositol 1,4,5-triphosphate receptor type 1 [K04958]
- ITPR2 (138396937): inositol 1,4,5-triphosphate receptor type 2 [K04959]
- TRPV2 (138392440): transient receptor potential cation channel subfamily V member 2 [K04971]
- TRPV4 (138401476): transient receptor potential cation channel subfamily V member 4 [K04973]
- TRPM8 (138382605): transient receptor potential cation channel subfamily M member 8 [K04983]
- TRPV1 (138392589): transient receptor potential cation channel subfamily V member 1 [K05222]
- IGF1 (138397492): insulin-like growth factor 1 [K05459]
- SRC (138401091): tyrosine-protein kinase Src [K05704; EC 2.7.10.2]
- PLCB2 (138376942): phosphatidylinositol phospholipase C, beta [K05858; EC 3.1.4.11]
- PLCB3 (138385371): phosphatidylinositol phospholipase C, beta [K05858; EC 3.1.4.11]
- PLCB1 (138400531): phosphatidylinositol phospholipase C, beta [K05858; EC 3.1.4.11]
- PLCB4 (138400764): phosphatidylinositol phospholipase C, beta [K05858; EC 3.1.4.11]
- PLCG2 (138402189): phosphatidylinositol phospholipase C, gamma-2 [K05859; EC 3.1.4.11]
- PRKCD (138386936): novel protein kinase C delta type [K06068; EC 2.7.11.13]
- PPP1CA (138385407): (RefSeq) serine/threonine-protein phosphatase PP1-alpha catalytic subunit isoform X1 [K06269; EC 3.1.3.16]
- PPP1CB (138400276): (RefSeq) serine/threonine-protein phosphatase PP1-beta catalytic subunit [K06269; EC 3.1.3.16]
- PPP1CC (138401389): (RefSeq) serine/threonine-protein phosphatase PP1-gamma catalytic subunit [K06269; EC 3.1.3.16]
- ADCY1 (138377443): adenylate cyclase 1 [K08041; EC 4.6.1.1]
- ADCY2 (138397966): adenylate cyclase 2 [K08042; EC 4.6.1.1]
- ADCY3 (138400210): adenylate cyclase 3 [K08043; EC 4.6.1.1]
- ADCY4 (138394354): adenylate cyclase 4 [K08044; EC 4.6.1.1]
- ADCY5 (138387925): adenylate cyclase 5 [K08045; EC 4.6.1.1]
- ADCY6 (138397209): adenylate cyclase 6 [K08046; EC 4.6.1.1]
- ADCY7 (138373719): adenylate cyclase 7 [K08047; EC 4.6.1.1]
- ADCY8 (138381628): adenylate cyclase 8 [K08048; EC 4.6.1.1]
- ADCY9 (138394715): adenylate cyclase 9 [K08049; EC 4.6.1.1]
- PLA2G4A (138375633): cytosolic phospholipase A2 [K16342; EC 3.1.1.4]
- PLA2G4D (138376663): cytosolic phospholipase A2 [K16342; EC 3.1.1.4]
- PLA2G4E (138393297): cytosolic phospholipase A2 [K16342; EC 3.1.1.4]
- PLA2G4B (138393323): cytosolic phospholipase A2 [K16342; EC 3.1.1.4]
- PLA2G4F (138398001): cytosolic phospholipase A2 [K16342; EC 3.1.1.4]
- PLA2G6 (138397536): calcium-independent phospholipase A2 [K16343; EC 3.1.1.4]
- PRKCE (138400272): novel protein kinase C epsilon type [K18050; EC 2.7.11.13]
- PRKCQ (138375265): novel protein kinase C theta type [K18052; EC 2.7.11.13]
- PRKCB (138394202): classical protein kinase C beta type [K19662; EC 2.7.11.13]
- PRKCG (138374514): classical protein kinase C gamma type [K19663; EC 2.7.11.13]

This pathway is Inflammatory mediator regulation of TRP channels - Eulemur rufifrons (Bennett's brown lemur).
KEGG pathway eruf04750
Class: Organismal Systems > Sensory system
